Organism: Lentzea tibetensis. Proteins placed by automatic annotation (unreviewed entries).

Member. Genes: FKR81_13290 (A0A563EW68)
  1,2-di-(9Z-octadecenoyl)-sn-glycero-3-cytidine-5'-diphosphate + 1D-myo-inositol 3-phosphate = 1,2-di-(9Z-octadecenoyl)-sn-glycero-3-phospho-(1D-myo-inositol-3-phosphate) + CMP + H(+) [RHEA:61216]
  a CDP-1,2-diacyl-sn-glycerol + 1D-myo-inositol 3-phosphate = a 1,2-diacyl-sn-glycero-3-phospho-(1D-myo-inositol-3-phosphate) + CMP + H(+) [RHEA:60504]

Pathway: phosphatidylinositol phosphate biosynthesis (phospholipid metabolism) in Lentzea tibetensis.
